EMBL GEMs Geobacillus thermoleovorans KCTC 3570: 4 hydroxyphenylacetate catabolism
Organism: Geobacillus thermoleovorans KCTC 3570
8 reactions and 4 genes.
The model file names no subsystems; reactions are grouped by the subsystem or pathway that their identifiers have in BiGG, VMH, KEGG or MetaCyc, so a group may be only a fragment of its pathway.

reaction | equation | compartment | EC | gene rule | PMID
4HOXPACMOF: 4 hydroxyphenylacetate 3 monooxygenase FADH2 | Flavin adenine dinucleotide reduced + O2 + 4-Hydroxyphenylacetate -> Flavin adenine dinucleotide oxidized + H2O + 3-4-Dihydroxyphenylacetate | cytosol | 1.14.14.9 | hpaB | -
DHPDO: 3 4 dihydroxyphenylacetate 2 3 dioxygenase | O2 + 3-4-Dihydroxyphenylacetate -> H+ + 2-Hydroxy-5-carboxymethylmuconate-Semialdehyde | cytosol | 1.13.11.15 | - | -
CMCMSAD: 4 carboxy 2 hydroxymuconate 6 semialdehyde dehydrogenase | H2O + Nicotinamide adenine dinucleotide + 2-Hydroxy-5-carboxymethylmuconate-Semialdehyde -> 2 H+ + Nicotinamide adenine dinucleotide - reduced + 5-Carboxymethyl-2-hydroxymuconate | cytosol | 1.2.1.60 | hpaE | -
CMHMI: 5 carboxymethyl 2 hydroxymuconate delta isomerase | 5-Carboxymethyl-2-hydroxymuconate -> 5-Carboxy-2-oxohept-3-enedioate | cytosol | 5.3.3.10 | GT3570_RS14775 | -
OPTCCL: 5 carboxy 2 oxohept 3 enedioate decarboxylation | H+ + 5-Carboxy-2-oxohept-3-enedioate -> CO2 + 2-Hydroxyhepta-2-4-dienedioate | cytosol | - | GT3570_RS03350 | -
2HH24DDH: 2hh24dd hydratase | H2O + 2-Hydroxyhepta-2-4-dienedioate -> 4-Hydroxy-2-ketopimelate | cytosol | - | - | -
4H2KPILY: 4h2kpi Lyase | 4-Hydroxy-2-ketopimelate -> Pyruvate + Succinic semialdehyde | cytosol | 4.1.2.52 | - | -
HPA3MO: 4 hydroxyphenylacetate 3 monooxygenase nadh | H+ + Nicotinamide adenine dinucleotide - reduced + O2 + 4-Hydroxyphenylacetate -> H2O + Nicotinamide adenine dinucleotide + 3-4-Dihydroxyphenylacetate | cytosol | 1.14.14.9 | hpaB | -

Genes: hpaB, hpaE, GT3570_RS14775, GT3570_RS03350